MapMan bin: Protein homeostasis > ubiquitin-proteasome system > 26S proteasome > 20S core particle
Species: Phyllostachys edulis
Database: MapMan bin assignment (PLAZA 5.0)
Identifier: 19.2.5.1
Parent bin: Protein homeostasis > ubiquitin-proteasome system > 26S proteasome
Child terms with annotated genes: Protein homeostasis > ubiquitin-proteasome system > 26S proteasome > 20S core particle > alpha-type components (19); Protein homeostasis > ubiquitin-proteasome system > 26S proteasome > 20S core particle > beta-type components (18)

Protein homeostasis > ubiquitin-proteasome system > 26S proteasome > 20S core particle > alpha-type components (19):
- PH02Gene21890
- PH02Gene14654
- PH02Gene05503
- PH02Gene50343
- PH02Gene16939
- PH02Gene24603
- PH02Gene29976
- PH02Gene03755
- PH02Gene05112
- PH02Gene24098
- PH02Gene09395
- PH02Gene33592
- PH02Gene02385
- PH02Gene44017
- PH02Gene12709
- PH02Gene42406
- PH02Gene17253
- PH02Gene11651
- PH02Gene05584

Protein homeostasis > ubiquitin-proteasome system > 26S proteasome > 20S core particle > beta-type components (18):
- PH02Gene04709
- PH02Gene04795
- PH02Gene07125
- PH02Gene07166
- PH02Gene08186
- PH02Gene10092
- PH02Gene11193
- PH02Gene12986
- PH02Gene13893
- PH02Gene19460
- PH02Gene19603
- PH02Gene20281
- PH02Gene30762
- PH02Gene31106
- PH02Gene43076
- PH02Gene45109
- PH02Gene45439
- PH02Gene48830
